A KEGG organism pathway
Organism: Paenibacillus spongiae (Prokaryotes > Bacteria > Bacilli > Paenibacillus)
Projected from a reference pathway through KEGG orthologs, so not all of it need apply to this organism.

## Reaction sequence 1
(1) Malonyl-[acyl-carrier protein] => Malonyl-[acp] methyl ester. S-Adenosyl-L-methionine + Malonyl-[acyl-carrier protein] <=> S-Adenosyl-L-homocysteine + Malonyl-[acp] methyl ester (R09543, EC 2.1.1.197). Catalysed by malonyl-CoA O-methyltransferase: bioC (L1F29_16145).
(2) Malonyl-[acp] methyl ester => 3-Ketoglutaryl-[acp] methyl ester. Malonyl-[acp] methyl ester + Malonyl-[acyl-carrier protein] <=> 3-Ketoglutaryl-[acp] methyl ester + CO2 + Acyl-carrier protein (R10115, EC 2.3.1.179). Catalysed by 3-oxoacyl-[acyl-carrier-protein] synthase II: fabF (L1F29_11850), L1F29_19815.
(3) 3-Ketoglutaryl-[acp] methyl ester => 3-Hydroxyglutaryl-[acp] methyl ester. 3-Ketoglutaryl-[acp] methyl ester + NADPH + H+ <=> 3-Hydroxyglutaryl-[acp] methyl ester + NADP+ (R10116, EC 1.1.1.100). Catalysed by 3-oxoacyl-[acyl-carrier protein] reductase: L1F29_02485, L1F29_07915, fabG (L1F29_11840), fabG (L1F29_12350), L1F29_16035, L1F29_18860, L1F29_22635, L1F29_25475, L1F29_30050, L1F29_30780.
(4) 3-Hydroxyglutaryl-[acp] methyl ester => Enoylglutaryl-[acp] methyl ester. 3-Hydroxyglutaryl-[acp] methyl ester <=> Enoylglutaryl-[acp] methyl ester + H2O (R10117, EC 4.2.1.59). Catalysed by 3-hydroxyacyl-[acyl-carrier-protein] dehydratase: fabZ (L1F29_31825).
(5) Enoylglutaryl-[acp] methyl ester => Glutaryl-[acp] methyl ester. Enoylglutaryl-[acp] methyl ester + NADPH + H+ <=> Glutaryl-[acp] methyl ester + NADP+ (R10118, EC 1.3.1.10). Catalysed by enoyl-[acyl-carrier protein] reductase I: fabI (L1F29_03220).
(6) Glutaryl-[acp] methyl ester => 3-Ketopimeloyl-[acp] methyl ester. Glutaryl-[acp] methyl ester + Malonyl-[acyl-carrier protein] <=> 3-Ketopimeloyl-[acp] methyl ester + CO2 + Acyl-carrier protein (R10119, EC 2.3.1.179). Catalysed by 3-oxoacyl-[acyl-carrier-protein] synthase II: fabF, L1F29_19815.
(7) 3-Ketopimeloyl-[acp] methyl ester => 3-Hydroxypimeloyl-[acp] methyl ester. 3-Ketopimeloyl-[acp] methyl ester + NADPH + H+ <=> 3-Hydroxypimeloyl-[acp] methyl ester + NADP+ (R10120, EC 1.1.1.100). Catalysed by 3-oxoacyl-[acyl-carrier protein] reductase: L1F29_02485, L1F29_07915, fabG, L1F29_16035, L1F29_18860, L1F29_22635, L1F29_25475, L1F29_30050, L1F29_30780.
(8) 3-Hydroxypimeloyl-[acp] methyl ester => Enoylpimeloyl-[acp] methyl ester. 3-Hydroxypimeloyl-[acp] methyl ester <=> Enoylpimeloyl-[acp] methyl ester + H2O (R10121, EC 4.2.1.59). Catalysed by 3-hydroxyacyl-[acyl-carrier-protein] dehydratase: fabZ.
(9) Enoylpimeloyl-[acp] methyl ester => Pimeloyl-[acyl-carrier protein] methyl ester. Enoylpimeloyl-[acp] methyl ester + NADPH + H+ <=> Pimeloyl-[acyl-carrier protein] methyl ester + NADP+ (R10122, EC 1.3.1.10). Catalysed by enoyl-[acyl-carrier protein] reductase I: fabI.
(10) Pimeloyl-[acyl-carrier protein] methyl ester => Pimeloyl-[acyl-carrier protein]. Pimeloyl-[acyl-carrier protein] methyl ester + H2O <=> Pimeloyl-[acyl-carrier protein] + Methanol (R09725, EC 3.1.1.85). Catalysed by pimeloyl-[acyl-carrier protein] methyl ester esterase: L1F29_16150.

## Reaction sequence 2
(1) Pimeloyl-[acyl-carrier protein] => 8-Amino-7-oxononanoate. Pimeloyl-[acyl-carrier protein] + L-Alanine <=> 8-Amino-7-oxononanoate + Acyl-carrier protein + CO2 (R10124, EC 2.3.1.47). Catalysed by 8-amino-7-oxononanoate synthase: bioF (L1F29_16155).
(2) New starting compound: Pimeloyl-CoA => 8-Amino-7-oxononanoate. Pimeloyl-CoA + L-Alanine <=> 8-Amino-7-oxononanoate + CoA + CO2 (R03210, EC 2.3.1.47). Catalysed by 8-amino-7-oxononanoate synthase: bioF.
(3) 8-Amino-7-oxononanoate => 7,8-Diaminononanoate. S-Adenosyl-L-methionine + 8-Amino-7-oxononanoate <=> S-Adenosyl-4-methylthio-2-oxobutanoate + 7,8-Diaminononanoate (R03231, EC 2.6.1.62). Catalysed by adenosylmethionine---8-amino-7-oxononanoate aminotransferase: bioA (L1F29_16170).
(4) 7,8-Diaminononanoate => Dethiobiotin. ATP + 7,8-Diaminononanoate + CO2 <=> ADP + Orthophosphate + Dethiobiotin (R03182, EC 6.3.3.3). Catalysed by dethiobiotin synthetase: bioD (L1F29_16165).
(5) Dethiobiotin => Biotin. Dethiobiotin + Sulfur donor + 2 S-Adenosyl-L-methionine + 2 e- + 2 H+ <=> Biotin + 2 L-Methionine + 2 5'-Deoxyadenosine (R01078, EC 2.8.1.6). Catalysed by biotin synthase: bioB (L1F29_16160).

## Further reactions
8-Amino-7-(carboxyamino)nonanoate => Dethiobiotin. 8-Amino-7-(carboxyamino)nonanoate + ATP <=> Dethiobiotin + ADP + Orthophosphate (R12934, EC 6.3.3.3). Catalysed by dethiobiotin synthetase: bioD.
Biotin => Biotinyl-5'-AMP. ATP + Biotin <=> Diphosphate + Biotinyl-5'-AMP (R01074, EC 6.3.4.15). Catalysed by BirA family transcriptional regulator, biotin operon repressor / biotin---[acetyl-CoA-carboxylase] ligase: L1F29_11645.
Biotinyl-5'-AMP => Holo-[carboxylase]. Biotinyl-5'-AMP + Apo-[carboxylase] <=> AMP + Holo-[carboxylase] (R05145, EC 6.3.4.15). Catalysed by BirA family transcriptional regulator, biotin operon repressor / biotin---[acetyl-CoA-carboxylase] ligase: L1F29_11645.

This pathway is Biotin metabolism - Paenibacillus spongiae.
KEGG pathway pspn00780
Class: Metabolism > Metabolism of cofactors and vitamins

Biotin (vitamin H or vitamin B7) is the essential cofactor of biotin-dependent carboxylases, such as pyruvate carboxylase and acetyl-CoA carboxylase. Mammals cannot synthesize biotin, while in bacteria, fungi, and plants it is synthesized from pimelate thioester through different pathways. In E. coli and many organisms, pimelate thioester is derived from malonyl-ACP. The pathway starts with the methylation to malonyl-ACP methyl ester, followed by the fatty acid chain elongation cycle to form pimeloyl-ACP methyl ester, which is then demethylated to form pimeloyl-ACP. Pimeloyl-ACP is converted to biotin through the final four steps in the biotin bicyclic ring assembly, which are conserved among biotin-producing organisms. In B. subtilis, biotin is derived from pimeloyl-ACP formed by oxidative cleavage of long-chain acyl-ACPs. Some bacteria synthesize biotin from pimeloyl-CoA derived from pimelate. Biotin is covalently attached to biotin-dependent carboxylase by biotin protein ligase, also known as holocarboxylase synthase in mammals, to form an active holocarboxylase. After degradation of the biotinylated carboxylase into biocytin, it is further degraded by biotinidase to release free biotin, which is recycled in holocarboxylase synthesis. Biotin is catabolized by beta-oxidation of the valeric acid side chain or oxidation of sulfur in the heterocyclic ring.

## Modules complete in this genome
Biotin biosynthesis, pimeloyl-ACP/CoA => biotin (M00123)
Pimeloyl-ACP biosynthesis, BioC-BioH pathway, malonyl-ACP => pimeloyl-ACP (M00572)
